Organism: Arthrobacter rhombi. Proteins placed by automatic annotation (unreviewed entries).

Member: D-alanine--D-alanine ligase (EC 6.3.2.4). Genes: ddl (FM101_09310, A0A1R4GBS5)
  2 D-alanine + ATP = D-alanyl-D-alanine + ADP + phosphate + H(+) [RHEA:11224]
Member: UDP-N-acetylmuramate dehydrogenase (EC 1.3.1.98). Genes: murB (FM101_09900, A0A1R4GF64)
  UDP-N-acetyl-alpha-D-muramate + NADP(+) = UDP-N-acetyl-3-O-(1-carboxyvinyl)-alpha-D-glucosamine + NADPH + H(+) [RHEA:12248]
Member: glutamate racemase (EC 5.1.1.3). Genes: murI (FM101_08755, A0A1R4G977)
  L-glutamate = D-glutamate [RHEA:12813]
Member: UDP-N-acetylmuramoyl-L-alanine--D-glutamate ligase (EC 6.3.2.9). Genes: murD (FM101_11820, A0A1R4GMT5)
  UDP-N-acetyl-alpha-D-muramoyl-L-alanine + D-glutamate + ATP = UDP-N-acetyl-alpha-D-muramoyl-L-alanyl-D-glutamate + ADP + phosphate + H(+) [RHEA:16429]
Member: UDP-N-acetylmuramate--L-alanine ligase (EC 6.3.2.8). Genes: murC (FM101_11835, A0A1R4GN15)
  UDP-N-acetyl-alpha-D-muramate + L-alanine + ATP = UDP-N-acetyl-alpha-D-muramoyl-L-alanine + ADP + phosphate + H(+) [RHEA:23372]
Member: UDP-N-acetylmuramoyl-tripeptide--D-alanyl-D-alanine ligase (EC 6.3.2.10). Genes: murF (FM101_11810, A0A1R4GMX8)
  D-alanyl-D-alanine + UDP-N-acetyl-alpha-D-muramoyl-L-alanyl-gamma-D-glutamyl-meso-2,6-diaminopimelate + ATP = UDP-N-acetyl-alpha-D-muramoyl-L-alanyl-gamma-D-glutamyl-meso-2,6-diaminopimeloyl-D-alanyl-D-alanine + ADP + phosphate + H(+) [RHEA:28374]
Member: phospho-N-acetylmuramoyl-pentapeptide-transferase (EC 2.7.8.13). Genes: mraY (FM101_11815, A0A1R4GMP4)
  UDP-N-acetyl-alpha-D-muramoyl-L-alanyl-gamma-D-glutamyl-meso-2,6-diaminopimeloyl-D-alanyl-D-alanine + di-trans,octa-cis-undecaprenyl phosphate = di-trans,octa-cis-undecaprenyl diphospho-N-acetyl-alpha-D-muramoyl-L-alanyl-D-glutamyl-meso-2,6-diaminopimeloyl-D-alanyl-D-alanine + UMP [RHEA:28386]
Member: undecaprenyldiphospho-muramoylpentapeptide beta-N-acetylglucosaminyltransferase (EC 2.4.1.227). Genes: murG (FM101_11830, A0A1R4GN05)
  di-trans,octa-cis-undecaprenyl diphospho-N-acetyl-alpha-D-muramoyl-L-alanyl-D-glutamyl-meso-2,6-diaminopimeloyl-D-alanyl-D-alanine + UDP-N-acetyl-alpha-D-glucosamine = di-trans,octa-cis-undecaprenyl diphospho-[N-acetyl-alpha-D-glucosaminyl-(1->4)]-N-acetyl-alpha-D-muramoyl-L-alanyl-D-glutamyl-meso-2,6-diaminopimeloyl-D-alanyl-D-alanine + UDP + H(+) [RHEA:31227]
Other members. Genes: murE (FM101_11805, A0A1R4GMN1)

Pathway: peptidoglycan biosynthesis (cell wall biogenesis) in Arthrobacter rhombi.
